DTTP biosynthesis in Xanthomonas oryzae pv. oryzae PXO99A

Class: Pyrimidine metabolism. Proteins placed by automatic annotation (unreviewed entries).

Member: thymidylate synthase (EC 2.1.1.45). Genes: thyA (PXO_04649, A0A0K0GHW0)
  dUMP + (6R)-5,10-methylene-5,6,7,8-tetrahydrofolate = 7,8-dihydrofolate + dTMP [RHEA:12104]
